Organism: Marinomonas fungiae. Proteins placed by automatic annotation (unreviewed entries).

Sub-pathway: GMP from XMP (L-Gln route)
Step 1 of 1: GMP synthase (glutamine-hydrolyzing) (EC 6.3.5.2). Genes: guaA (Ga0061065_11827, A0A0K6IT01)
  XMP + L-glutamine + ATP + H2O = GMP + L-glutamate + AMP + diphosphate + 2 H(+) [RHEA:11680]

Pathway: GMP biosynthesis (purine metabolism) in Marinomonas fungiae.
